Organism: Panicum hallii
Source: MapMan bin assignment (PLAZA 5.0)

Genes assigned to this bin (1):
- Pahal.9G515600

MapMan bin: RNA processing > RNA modification > tRNA methylation > tRNA guanosine-methyltransferase (TRM1)
Identifier: 16.5.7.6
Parent bin: RNA processing > RNA modification > tRNA methylation
